A KEGG organism pathway
Organism: Rousettus aegyptiacus (Egyptian rousette) (Eukaryotes > Animals > Mammals > Chiroptera)
Genes are placed on KEGG's reference pathway by orthology. The organism may not use every step.

## Reaction sequence 1
(1) L-Leucine <=> 4-Methyl-2-oxopentanoate. L-Leucine + 2-Oxoglutarate <=> 4-Methyl-2-oxopentanoate + L-Glutamate (R01090, EC 2.6.1.42). Catalysed by branched-chain amino acid aminotransferase: BCAT1 (107497457), BCAT2 (107498876).
(2) 4-Methyl-2-oxopentanoate + Enzyme N6-(lipoyl)lysine => [Dihydrolipoyllysine-residue (2-methylpropanoyl)transferase] S-(3-methylbutanoyl)dihydrolipoyllysine. 4-Methyl-2-oxopentanoate + Thiamin diphosphate <=> 3-Methyl-1-hydroxybutyl-ThPP + CO2 (R07601, EC 1.2.4.4). Catalysed by 2-oxoisovalerate dehydrogenase E1 component subunit alpha: BCKDHA (107505492); 2-oxoisovalerate dehydrogenase E1 component subunit beta: BCKDHB (107513203). Then: 3-Methyl-1-hydroxybutyl-ThPP + Enzyme N6-(lipoyl)lysine <=> [Dihydrolipoyllysine-residue (2-methylpropanoyl)transferase] S-(3-methylbutanoyl)dihydrolipoyllysine + Thiamin diphosphate (R07602, EC 1.2.4.4). Catalysed by 2-oxoisovalerate dehydrogenase E1 component subunit alpha: BCKDHA; 2-oxoisovalerate dehydrogenase E1 component subunit beta: BCKDHB.
(3) [Dihydrolipoyllysine-residue (2-methylpropanoyl)transferase] S-(3-methylbutanoyl)dihydrolipoyllysine => 3-Methylbutanoyl-CoA + Enzyme N6-(dihydrolipoyl)lysine. 3-Methylbutanoyl-CoA + Enzyme N6-(dihydrolipoyl)lysine <=> CoA + [Dihydrolipoyllysine-residue (2-methylpropanoyl)transferase] S-(3-methylbutanoyl)dihydrolipoyllysine (R04097, EC 2.3.1.168). Catalysed by 2-oxoisovalerate dehydrogenase E2 component (dihydrolipoyl transacylase): DBT (107504319).
(4) Enzyme N6-(dihydrolipoyl)lysine => Enzyme N6-(lipoyl)lysine. Enzyme N6-(dihydrolipoyl)lysine + NAD+ <=> Enzyme N6-(lipoyl)lysine + NADH + H+ (R07618, EC 1.8.1.4). Catalysed by dihydrolipoyl dehydrogenase: DLD (107501077).
(5) From the product of step 3: 3-Methylbutanoyl-CoA => 3-Methylcrotonyl-CoA. 3-Methylbutanoyl-CoA + FAD <=> 3-Methylcrotonyl-CoA + FADH2 (R04095, EC 1.3.8.4, 1.3.8.7). Catalysed by acyl-CoA dehydrogenase: ACADM (107502426); isovaleryl-CoA dehydrogenase: IVD (107514470).
(6) 3-Methylcrotonyl-CoA => 3-Methylglutaconyl-CoA. ATP + 3-Methylcrotonyl-CoA + HCO3- <=> ADP + Orthophosphate + 3-Methylglutaconyl-CoA (R04138, EC 6.4.1.4). Catalysed by 3-methylcrotonyl-CoA carboxylase alpha subunit: MCCC1 (107507026); 3-methylcrotonyl-CoA carboxylase beta subunit: MCCC2 (107498733).
(7) 3-Methylglutaconyl-CoA <=> (S)-3-Hydroxy-3-methylglutaryl-CoA. (S)-3-Hydroxy-3-methylglutaryl-CoA <=> 3-Methylglutaconyl-CoA + H2O (R02085, EC 4.2.1.18). Catalysed by methylglutaconyl-CoA hydratase: AUH (107518635).
(8) (S)-3-Hydroxy-3-methylglutaryl-CoA => Acetoacetate. (S)-3-Hydroxy-3-methylglutaryl-CoA <=> Acetyl-CoA + Acetoacetate (R01360, EC 4.1.3.4). Catalysed by hydroxymethylglutaryl-CoA lyase: HMGCL (107501014), HMGCLL1 (107511376).

## Reaction sequence 2
(1) Propanoyl-CoA => (S)-Methylmalonyl-CoA. ATP + Propanoyl-CoA + HCO3- <=> ADP + Orthophosphate + (S)-Methylmalonyl-CoA (R01859, EC 6.4.1.3). Catalysed by propionyl-CoA carboxylase alpha subunit: PCCA (107499195); propionyl-CoA carboxylase beta subunit: PCCB (107508499).
(2) (S)-Methylmalonyl-CoA <=> (R)-Methylmalonyl-CoA. (R)-Methylmalonyl-CoA <=> (S)-Methylmalonyl-CoA (R02765, EC 5.1.99.1). Catalysed by methylmalonyl-CoA/ethylmalonyl-CoA epimerase: MCEE (107515771).
(3) (R)-Methylmalonyl-CoA <=> Succinyl-CoA (R00833, EC 5.4.99.2). Catalysed by methylmalonyl-CoA mutase: MMUT (107506872).

## Further reactions
  3-Methyl-2-oxobutanoic acid + Thiamin diphosphate => 2-Methyl-1-hydroxypropyl-ThPP. 3-Methyl-2-oxobutanoic acid + Thiamin diphosphate <=> 2-Methyl-1-hydroxypropyl-ThPP + CO2 (R07599, EC 1.2.4.4). Catalysed by 2-oxoisovalerate dehydrogenase E1 component subunit alpha: BCKDHA; 2-oxoisovalerate dehydrogenase E1 component subunit beta: BCKDHB.
  2-Methyl-1-hydroxypropyl-ThPP + Enzyme N6-(lipoyl)lysine <=> [Dihydrolipoyllysine-residue (2-methylpropanoyl)transferase] S-(2-methylpropanoyl)dihydrolipoyllysine + Thiamin diphosphate (R07600, EC 1.2.4.4). Catalysed by 2-oxoisovalerate dehydrogenase E1 component subunit alpha: BCKDHA; 2-oxoisovalerate dehydrogenase E1 component subunit beta: BCKDHB.
  (S)-3-Methyl-2-oxopentanoic acid + Thiamin diphosphate => 2-Methyl-1-hydroxybutyl-ThPP. (S)-3-Methyl-2-oxopentanoic acid + Thiamin diphosphate <=> 2-Methyl-1-hydroxybutyl-ThPP + CO2 (R07603, EC 1.2.4.4). Catalysed by 2-oxoisovalerate dehydrogenase E1 component subunit alpha: BCKDHA; 2-oxoisovalerate dehydrogenase E1 component subunit beta: BCKDHB.
  Enzyme N6-(lipoyl)lysine + 2-Methyl-1-hydroxybutyl-ThPP => [Dihydrolipoyllysine-residue (2-methylpropanoyl)transferase] S-(2-methylbutanoyl)dihydrolipoyllysine + Thiamin diphosphate. 2-Methyl-1-hydroxybutyl-ThPP + Enzyme N6-(lipoyl)lysine <=> [Dihydrolipoyllysine-residue (2-methylpropanoyl)transferase] S-(2-methylbutanoyl)dihydrolipoyllysine + Thiamin diphosphate (R07604, EC 1.2.4.4). Catalysed by 2-oxoisovalerate dehydrogenase E1 component subunit alpha: BCKDHA; 2-oxoisovalerate dehydrogenase E1 component subunit beta: BCKDHB.
  [Dihydrolipoyllysine-residue (2-methylpropanoyl)transferase] S-(2-methylbutanoyl)dihydrolipoyllysine => (S)-2-Methylbutanoyl-CoA + Enzyme N6-(dihydrolipoyl)lysine. (S)-2-Methylbutanoyl-CoA + Enzyme N6-(dihydrolipoyl)lysine <=> CoA + [Dihydrolipoyllysine-residue (2-methylpropanoyl)transferase] S-(2-methylbutanoyl)dihydrolipoyllysine (R03174, EC 2.3.1.168). Catalysed by 2-oxoisovalerate dehydrogenase E2 component (dihydrolipoyl transacylase): DBT.
  (S)-2-Methylbutanoyl-CoA => 2-Methylbut-2-enoyl-CoA. (S)-2-Methylbutanoyl-CoA + Acceptor <=> 2-Methylbut-2-enoyl-CoA + Reduced acceptor (R03172, EC 1.3.8.1, 1.3.8.7). Catalysed by butyryl-CoA dehydrogenase: ACADS (107501257); acyl-CoA dehydrogenase: ACADM.
  2-Methylbut-2-enoyl-CoA => (2S,3S)-3-Hydroxy-2-methylbutanoyl-CoA. (2S,3S)-3-Hydroxy-2-methylbutanoyl-CoA <=> 2-Methylbut-2-enoyl-CoA + H2O (R04204, EC 4.2.1.17). Catalysed by enoyl-CoA hydratase: ECHS1 (107517164); enoyl-CoA hydratase / 3-hydroxyacyl-CoA dehydrogenase / 3,2-trans-enoyl-CoA isomerase: EHHADH (107518255); enoyl-CoA hydratase / long-chain 3-hydroxyacyl-CoA dehydrogenase: HADHA (107498535).
  (2S,3S)-3-Hydroxy-2-methylbutanoyl-CoA <=> 2-Methylacetoacetyl-CoA. (2S,3S)-3-Hydroxy-2-methylbutanoyl-CoA + NAD+ <=> 2-Methylacetoacetyl-CoA + NADH + H+ (R04203, EC 1.1.1.178, 1.1.1.35). Catalysed by 3-hydroxyacyl-CoA dehydrogenase: HADH (107511528); enoyl-CoA hydratase / 3-hydroxyacyl-CoA dehydrogenase / 3,2-trans-enoyl-CoA isomerase: EHHADH; 3-hydroxyacyl-CoA dehydrogenase / 3-hydroxy-2-methylbutyryl-CoA dehydrogenase: HSD17B10 (107506614).
  2-Methylacetoacetyl-CoA => Propanoyl-CoA + Acetyl-CoA. Propanoyl-CoA + Acetyl-CoA <=> CoA + 2-Methylacetoacetyl-CoA (R00927, EC 2.3.1.16). Catalysed by acetyl-CoA acyltransferase 2: ACAA2 (107520744); acetyl-CoA acyltransferase: HADHB (107505206); acetyl-CoA acyltransferase 1: ACAA1 (107499599).
  Acetyl-CoA <=> Acetoacetyl-CoA. 2 Acetyl-CoA <=> CoA + Acetoacetyl-CoA (R00238, EC 2.3.1.16, 2.3.1.9). Catalysed by acetyl-CoA C-acetyltransferase: ACAT2 (107514730), ACAT1 (107518686); acetyl-CoA acyltransferase 2: ACAA2; acetyl-CoA acyltransferase: HADHB; acetyl-CoA acyltransferase 1: ACAA1.
  Acetyl-CoA + Acetoacetyl-CoA => (S)-3-Hydroxy-3-methylglutaryl-CoA. (S)-3-Hydroxy-3-methylglutaryl-CoA + CoA <=> Acetyl-CoA + H2O + Acetoacetyl-CoA (R01978, EC 2.3.3.10). Catalysed by hydroxymethylglutaryl-CoA synthase: HMGCS1 (107518973).
  [Dihydrolipoyllysine-residue (2-methylpropanoyl)transferase] S-(2-methylpropanoyl)dihydrolipoyllysine => 2-Methylpropanoyl-CoA + Enzyme N6-(dihydrolipoyl)lysine. 2-Methylpropanoyl-CoA + Enzyme N6-(dihydrolipoyl)lysine <=> CoA + [Dihydrolipoyllysine-residue (2-methylpropanoyl)transferase] S-(2-methylpropanoyl)dihydrolipoyllysine (R02662, EC 2.3.1.168). Catalysed by 2-oxoisovalerate dehydrogenase E2 component (dihydrolipoyl transacylase): DBT.
  2-Methylpropanoyl-CoA => 2-Methylprop-2-enoyl-CoA. 2-Methylpropanoyl-CoA + Acceptor <=> 2-Methylprop-2-enoyl-CoA + Reduced acceptor (R02661, EC 1.3.8.1, 1.3.8.7, 1.3.99.-). Catalysed by butyryl-CoA dehydrogenase: ACADS; acyl-CoA dehydrogenase: ACADM; isobutyryl-CoA dehydrogenase: ACAD8 (107516623).
  2-Methylprop-2-enoyl-CoA => (S)-3-Hydroxyisobutyryl-CoA. 2-Methylprop-2-enoyl-CoA + H2O <=> (S)-3-Hydroxyisobutyryl-CoA (R04224, EC 4.2.1.17). Catalysed by enoyl-CoA hydratase: ECHS1; enoyl-CoA hydratase / 3-hydroxyacyl-CoA dehydrogenase / 3,2-trans-enoyl-CoA isomerase: EHHADH; enoyl-CoA hydratase / long-chain 3-hydroxyacyl-CoA dehydrogenase: HADHA.
  (S)-3-Hydroxyisobutyryl-CoA => (S)-3-Hydroxyisobutyrate. (S)-3-Hydroxyisobutyryl-CoA + H2O <=> CoA + (S)-3-Hydroxyisobutyrate (R05064, EC 3.1.2.4). Catalysed by 3-hydroxyisobutyryl-CoA hydrolase: HIBCH (107511692).
  (S)-3-Hydroxyisobutyrate <=> (S)-Methylmalonate semialdehyde. (S)-3-Hydroxyisobutyrate + NAD+ <=> (S)-Methylmalonate semialdehyde + NADH + H+ (R05066, EC 1.1.1.31). Catalysed by 3-hydroxyisobutyrate dehydrogenase: HIBADH (107505678).
  (S)-Methylmalonate semialdehyde => Methylmalonate. (S)-Methylmalonate semialdehyde + NAD+ + H2O <=> Methylmalonate + NADH + H+ (R03869, EC 1.2.1.3). Catalysed by aldehyde dehydrogenase (NAD+): ALDH16A1 (107498816), ALDH3A2 (107511066), ALDH1B1 (107511660), ALDH2 (107513257); aldehyde dehydrogenase family 9 member A1: ALDH9A1 (107512731); aldehyde dehydrogenase family 7 member A1: ALDH7A1 (107498603).
  Methylmalonate => (R)-Methylmalonyl-CoA. Methylmalonate + CoA + ATP <=> (R)-Methylmalonyl-CoA + AMP + Diphosphate (R03383, EC 6.2.1.-). Catalysed by malonyl-CoA/methylmalonyl-CoA synthetase: ACSF3 (107502352).
  (S)-Methylmalonate semialdehyde => Methylmalonate. Methylmalonate + Hydrogen peroxide <=> (S)-Methylmalonate semialdehyde + Oxygen + H2O (R03871, EC 1.2.3.1). Catalysed by aldehyde oxidase: 107503175, 107503179.
  3-Methylcrotonyl-CoA <=> 3-Hydroxyisovaleryl-CoA. 3-Hydroxyisovaleryl-CoA <=> 3-Methylcrotonyl-CoA + H2O (R04137, EC 4.2.1.17). Catalysed by enoyl-CoA hydratase: ECHS1; enoyl-CoA hydratase / 3-hydroxyacyl-CoA dehydrogenase / 3,2-trans-enoyl-CoA isomerase: EHHADH; enoyl-CoA hydratase / long-chain 3-hydroxyacyl-CoA dehydrogenase: HADHA.
  Acetoacetate <=> Acetoacetyl-CoA. Succinyl-CoA + Acetoacetate <=> Succinate + Acetoacetyl-CoA (R00410, EC 2.8.3.5). Catalysed by 3-oxoacid CoA-transferase: OXCT1 (107505376).
  Acetoacetate => Acetoacetyl-CoA. ATP + Acetoacetate + CoA <=> AMP + Diphosphate + Acetoacetyl-CoA (R01357, EC 6.2.1.16). Catalysed by acetoacetyl-CoA synthetase: AACS (107502544).
  L-Valine <=> 3-Methyl-2-oxobutanoic acid. L-Valine + 2-Oxoglutarate <=> 3-Methyl-2-oxobutanoic acid + L-Glutamate (R01214, EC 2.6.1.42). Catalysed by branched-chain amino acid aminotransferase: BCAT1, BCAT2.
  (R)-3-Amino-2-methylpropanoate <=> 2-Methyl-3-oxopropanoate. (R)-3-Amino-2-methylpropanoate + Pyruvate <=> 2-Methyl-3-oxopropanoate + L-Alanine (R02050, EC 2.6.1.40). Catalysed by alanine-glyoxylate transaminase / (R)-3-amino-2-methylpropionate-pyruvate transaminase: AGXT2 (107509702).
  2-Methyl-3-oxopropanoate => Propanoyl-CoA. 2-Methyl-3-oxopropanoate + CoA + NAD+ <=> Propanoyl-CoA + CO2 + NADH + H+ (R00922, EC 1.2.1.27). Catalysed by malonate-semialdehyde dehydrogenase (acetylating) / methylmalonate-semialdehyde dehydrogenase: ALDH6A1 (107507688).
  L-Isoleucine => (S)-3-Methyl-2-oxopentanoic acid. L-Isoleucine + H2O + Oxygen <=> (S)-3-Methyl-2-oxopentanoic acid + Ammonia + Hydrogen peroxide (R02197, EC 1.4.3.2). Catalysed by L-amino-acid oxidase: IL4I1 (107500425), 107508277.
  L-Isoleucine <=> (S)-3-Methyl-2-oxopentanoic acid. L-Isoleucine + 2-Oxoglutarate <=> (S)-3-Methyl-2-oxopentanoic acid + L-Glutamate (R02199, EC 2.6.1.42). Catalysed by branched-chain amino acid aminotransferase: BCAT1, BCAT2.
  L-3-Aminoisobutanoate <=> (S)-Methylmalonate semialdehyde. L-3-Aminoisobutanoate + 2-Oxoglutarate <=> (S)-Methylmalonate semialdehyde + L-Glutamate (R04188, EC 2.6.1.22). Catalysed by 4-aminobutyrate aminotransferase / (S)-3-amino-2-methylpropionate transaminase: ABAT (107515376).

This pathway is Valine, leucine and isoleucine degradation - Rousettus aegyptiacus (Egyptian rousette).
KEGG pathway ray00280
Class: Metabolism > Amino acid metabolism

## Modules complete in this genome
  Leucine degradation, leucine => acetoacetate + acetyl-CoA (M00036)
  Propanoyl-CoA metabolism, propanoyl-CoA => succinyl-CoA (M00741)
